Glycerol degradation via glycerol kinase pathway in Shimia thalassica

Class: Polyol metabolism. Proteins placed by automatic annotation (unreviewed entries).

Sub-pathway: sn-glycerol 3-phosphate from glycerol
Step 1 of 1: glycerol kinase (EC 2.7.1.30). Genes: glpK_1 (PH7735_00963, A0A0P1I436), glpK_2 (PH7735_01368, A0A0P1I5K2)
  glycerol + ATP = sn-glycerol 3-phosphate + ADP + H(+) [RHEA:21644]
